Organism: Pyrus bretschneideri
Source: PlantRegMap
Method: promoter motif matches that lie in conserved elements or pass the FunTFBS conservation filter

Targets with a functional binding site (FunTFBS) (12):
Pbr003333.1, Pbr003780.1, Pbr008625.1, Pbr012534.1, Pbr014507.1, Pbr020843.1, Pbr022333.1, Pbr022501.1, Pbr025968.1, Pbr029523.1, Pbr034685.1, Pbr041275.2

Targets with a motif in a conserved element (104):
Pbr021833.1, Pbr016656.1, Pbr017950.1, Pbr038422.1, Pbr041505.1, Pbr001691.1, Pbr017424.1, Pbr029122.1, Pbr015275.1, Pbr024403.1, Pbr035591.1, Pbr035164.1, Pbr016118.1, Pbr037487.1, Pbr034883.1, Pbr025490.1, Pbr012264.1, Pbr012601.1, Pbr030045.1, Pbr025173.1, Pbr009390.1, Pbr005788.1, Pbr036356.1, Pbr035922.1, Pbr039979.1,
Pbr042854.1, Pbr041651.1, Pbr036239.1, Pbr028319.1, Pbr042109.1, Pbr001864.1, Pbr019345.1, Pbr019931.1, Pbr026257.1, Pbr034766.1, Pbr020926.1, Pbr040721.1, Pbr013901.1, Pbr012260.1, Pbr028979.1, Pbr015607.1, Pbr038618.1, Pbr031941.1, Pbr025751.1, Pbr002553.1, Pbr019010.1, Pbr001730.1, Pbr038227.1, Pbr036339.1, Pbr008856.1,
Pbr003599.1, Pbr022408.1, Pbr029452.2, Pbr009858.1, Pbr007582.1, Pbr007088.1, Pbr030868.1, Pbr007581.1, Pbr036441.1, Pbr031940.1, Pbr022807.1, Pbr012823.1, Pbr006129.1, Pbr040679.1, Pbr029778.1, Pbr020161.1, Pbr031105.1, Pbr033185.1, Pbr037904.1, Pbr042880.1, Pbr018306.1, Pbr041412.1, Pbr000299.1, Pbr024056.2, Pbr007693.1,
Pbr013050.1, Pbr003342.1, Pbr030339.1, Pbr005890.1, Pbr022412.1, Pbr027610.1, Pbr000879.2, Pbr037652.1, Pbr033319.2, Pbr036391.1, Pbr014470.1, Pbr031234.1, Pbr003809.1, Pbr000413.1, Pbr033297.1, Pbr024041.1, Pbr038864.1, Pbr026411.1, Pbr006186.1, Pbr008246.1, Pbr012153.1, Pbr042315.1, Pbr039643.1, Pbr032700.1, Pbr000517.1,
Pbr029961.1, Pbr039110.1, Pbr016462.1, Pbr028691.1

Regulon: Pbr021979.1 targets
